Pathway: Nucleocytoplasmic transport - Penicillium oxalicum
KEGG pathway pou03013
Organism: Penicillium oxalicum (Eukaryotes > Fungi > Ascomycetes > Eurotiomycetes)
Genes are placed on KEGG's reference pathway by orthology. The organism may not use every step.
Only part of this genome's gene assignments is listed here.
Class: Genetic Information Processing > Translation

The exchange of molecules between the nucleus and cytoplasm is mediated through nuclear pore complexes (NPCs) embedded in the nuclear envelope. The NPC is composed of highly conserved, distinct structural modules: the inner pore ring, the cytoplasmic and nuclear rings as well as the cytoplasmic filaments and the nuclear basket. Nuclear transport receptors (e.g. importins and exportins) mediate translocation of cargos through the NPC. Cargo proteins harbouring a nuclear export signal (NES) bind to exportins and Ran-GTP to form an export complex in the nucleoplasm. Nuclear export of bulk mRNA is provided by the non-karyopherin transport proteins TAP-p15 in a Ran-GTP-independent manner. Several EJC factors are known to function in mRNA export.

## Genes
- POX_e06638: translation elongation factor EF-1 alpha [K03231]
- POX_a01833: GTP-binding nuclear protein GSP1/Ran [K07936]
- POX_a01808: hypothetical protein [K09291]
- POX_f07545: ATP-dependent RNA helicase sub2 [K12812; EC 5.6.2.7]
- POX_b02663: RNA-binding protein 8A [K12876]
- POX_c04114: Protein mago nashi [K12877]
- POX_b02208: hypothetical protein [K12878]
- POX_a00269: hypothetical protein [K12879]
- POX_a01441: hypothetical protein [K12880]
- POX_a00379: hypothetical protein [K12881]
- POX_d05177: mRNA export protein mlo3 [K12881]
- POX_c04471: hypothetical protein [K12882]
- POX_f08297: Nuclear cap-binding protein subunit 2 [K12883]
- POX_a00090: ATP-dependent RNA helicase FAL1 [K13025; EC 5.6.2.7]
- POX_g08673: hypothetical protein [K13171]
- POX_b02509: hypothetical protein [K13174]
- POX_a00922: Protein transport protein sec13 [K14004]
- POX_e06993: hypothetical protein [K14284]
- POX_b02310: hypothetical protein [K14285]
- POX_d05928: Exportin-1 [K14290]
- POX_f07999: hypothetical protein [K14294]
- POX_a01557: hypothetical protein [K14297]
- POX_d05962: Nucleoporin GLE2 [K14298]
- POX_f08127: Nucleoporin GLE2 [K14298]
- POX_e07125: hypothetical protein [K14299]
- POX_a00890: hypothetical protein [K14300]
- POX_c04105: hypothetical protein [K14301]
- POX_d05628: hypothetical protein [K14303]
- POX_b02654: Nucleoporin NSP1 [K14306]
- POX_d04795: hypothetical protein [K14307]
- POX_c04146: Nucleoporin NUP57 [K14308]
- POX_b02155: Nucleoporin NIC96 [K14309]
- POX_c03611: hypothetical protein [K14311]
- POX_e06224: Nucleoporin [K14312]
- POX_f07761: hypothetical protein [K14315]
- POX_g08975: Ran GTPase-activating protein 1 [K14319]
- POX_c03513: hypothetical protein [K14324]
- POX_c03607: hypothetical protein [K14326; EC 5.6.2.5, 5.6.2.3]
- POX_a00776: hypothetical protein [K14327]
- POX_d04858: hypothetical protein [K14328]
- POX_d05064: Importin subunit alpha [K15042]
- POX_b03304: ATP-dependent RNA helicase dbp5 [K18655; EC 5.6.2.7]
- POX_c04057: hypothetical protein [K18723]
- POX_a00157: hypothetical protein [K18724]
- POX_g09135: Nucleoporin [K18725]
- POX_c03958: hypothetical protein [K18752]
- POX_e06729: Importin subunit beta-3 [K20222]
